Organism: Arabidopsis thaliana
Source: MapMan bin assignment (PLAZA 5.0)

Genes assigned to this bin (1):
- EMB2775 (ATPase family associated with various cellular activities (AAA))

MapMan bin: Cell cycle organisation > DNA replication > elongation > DNA-tracking platform > PCNA sliding clamp loader complex > component RFC3
Identifier: 13.2.3.4.2.3
Parent bin: Cell cycle organisation > DNA replication > elongation > DNA-tracking platform > PCNA sliding clamp loader complex
